A KEGG organism pathway
Organism: Achromobacter aegrifaciens (Prokaryotes > Bacteria > Betaproteobacteria > Achromobacter)
Derived from the reference map by orthology, which does not show that the pathway is active here.

[Interactions and regulation (reference wiring, genes placed by orthology)]
Sulfate/Thiosulfate is linked to the complex of RA224_24105 [cysA] + cysW + cysT (relation type not given).
Orthophosphate is linked to the complex of pstB + pstA + pstC + pstS (relation type not given).
Nitrate/Nitrite/Cyanate is linked to the complex of RA224_06965 [nrtC] + ntrB + RA224_06955 [nrtA] (relation type not given).
L-Glutamine is linked to the complex of glnQ + glnP + glnH (relation type not given).
Orthophosphoric monoester is linked to the complex of phnC/RA224_26455 [phnC] + phnE + phnD/RA224_26460 [phnD] (relation type not given).
Capsular polysaccharide is linked to the complex of RA224_01100 [kpsM] + RA224_01105 [kpsT] + RA224_01110 [kpsE] (relation type not given).
Lipopolysaccharide is linked to the complex of RA224_31205 [wzt] + RA224_31210 [wzm] (relation type not given).
Taurine is linked to the complex of RA224_18385 [tauB] + RA224_18390 [tauC] + tauA (relation type not given).
Alkanesulfonate is linked to the complex of RA224_00235 [ssuB] group (RA224_00235 [ssuB], RA224_01510 [ssuB], RA224_07585 [ssuB], RA224_13550 [ssuB], RA224_14690 [ssuB], RA224_25880 [ssuB], RA224_32270 [ssuB]) + RA224_00230 [ssuC] group (RA224_00230 [ssuC], RA224_01505 [ssuC], RA224_07590 [ssuC], RA224_13555 [ssuC], RA224_13560 [ssuC], RA224_14685 [ssuC], RA224_32275 [ssuC]) + RA224_00240 [ssuA] group (RA224_00240 [ssuA], RA224_07580 [ssuA], RA224_13565 [ssuA], RA224_14695 [ssuA], RA224_25885 [ssuA], RA224_25915 [ssuA], RA224_32265 [ssuA]) (relation type not given).
L-Glutamate/L-Aspartate is linked to the complex of RA224_00095 [gltL]/RA224_13675 [gltL] + RA224_00085 [gltJ]/RA224_13665 [gltJ] + RA224_00090 [gltK]/RA224_13670 [gltK] + RA224_00080 [gltI]/RA224_13660 [gltI] (relation type not given).
Fe3+ is linked to the complex of RA224_02750 [afuC] group (RA224_02750 [afuC], RA224_07630 [afuC], RA224_16155 [afuC], RA224_16435 [afuC], RA224_23730 [afuC], RA224_32085 [afuC]) + RA224_02755 [afuB] group (RA224_02755 [afuB], RA224_07635 [afuB], RA224_16150 [afuB], RA224_16440 [afuB], RA224_23725 [afuB], RA224_32090 [afuB]) + RA224_02760 [afuA] group (RA224_02760 [afuA], RA224_07640 [afuA], RA224_16145 [afuA], RA224_16445 [afuA], RA224_23715 [afuA], RA224_25995 [afuA], RA224_32080 [afuA]) (relation type not given).
Molybdate is linked to the complex of RA224_11140 [modC] + modB + modA (relation type not given).
L-Cystine is linked to the complex of RA224_06300 [tcyC] + RA224_06305 [tcyB] + RA224_06310 [tcyA] (relation type not given).
L-Amino acid is linked to the complex of RA224_26300 [aapP]/RA224_29390 [aapP] + RA224_29395 [aapM] + RA224_17925 [aapQ]/RA224_29400 [aapQ] + RA224_03190 [aapJ] group (RA224_03190 [aapJ], RA224_07365 [aapJ], RA224_17920 [aapJ], RA224_29405 [aapJ], RA224_30455 [aapJ]) (relation type not given).
Lipoprotein is linked to the complex of RA224_13445 [lolD] + RA224_13440 [lolC_E_F] (relation type not given).
Putrescine is linked to the complex of RA224_22835 [potI] + potA + RA224_22850 [potF] + RA224_22840 [potH] (relation type not given).
L-Arginine/L-Ornithine is linked to the complex of RA224_26290 [aotQ] + RA224_26295 [aotM] + RA224_26285 [aotJ] (relation type not given).
Lipopolysaccharide is linked to the complex of lptB + lptG + lptF (relation type not given).
Heme is linked to the complex of ccmA + ccmB + ccmC (relation type not given).
Betaine/Choline/L-Proline is linked to the complex of RA224_08320 [proV] + RA224_08315 [proW] + RA224_08310 [proX]/RA224_25285 [proX] (relation type not given).
L-Valine/L-Leucine/L-Isoleucine is linked to the complex of RA224_02250 [livF] group (RA224_02250 [livF], RA224_02560 [livF], RA224_02890 [livF], RA224_02955 [livF], RA224_03510 [livF], RA224_06555 [livF], RA224_07400 [livF], RA224_07995 [livF], RA224_10955 [livF], RA224_12520 [livF], RA224_13385 [livF], RA224_16240 [livF], RA224_16590 [livF], RA224_17375 [livF], RA224_18625 [livF], RA224_19405 [livF], RA224_20010 [livF], RA224_20155 [livF], RA224_20740 [livF], RA224_23385 [livF], RA224_25265 [livF], RA224_25300 [livF], RA224_25410 [livF], RA224_26055 [livF], RA224_27610 [livF], RA224_28795 [livF], RA224_29100 [livF], RA224_29375 [livF], RA224_29475 [livF], RA224_29770 [livF], RA224_29875 [livF], RA224_30110 [livF], RA224_30790 [livF], RA224_30835 [livF], RA224_31690 [livF], RA224_31865 [livF]) + livG group (livG, RA224_08000 [livG], RA224_25415 [livG], RA224_27605 [livG], RA224_29775 [livG], RA224_30785 [livG], RA224_31695 [livG], RA224_02245 [livG], RA224_02565 [livG], RA224_02885 [livG], RA224_02950 [livG], RA224_03515 [livG], RA224_06560 [livG], RA224_07405 [livG], RA224_08275 [livG], RA224_10950 [livG], RA224_12515 [livG], RA224_13365 [livG], RA224_16235 [livG], RA224_17370 [livG], RA224_18630 [livG], RA224_19410 [livG], RA224_20005 [livG], RA224_20160 [livG], RA224_20735 [livG], RA224_23390 [livG], RA224_25260 [livG], RA224_25305 [livG], RA224_26050 [livG], RA224_28790 [livG], RA224_29105 [livG], RA224_29370 [livG], RA224_29470 [livG], RA224_29870 [livG], RA224_30115 [livG], RA224_30815 [livG], RA224_31860 [livG]) + RA224_02240 [livM] group (RA224_02240 [livM], RA224_02570 [livM], RA224_02875 [livM], RA224_02945 [livM], RA224_03520 [livM], RA224_06565 [livM], RA224_07410 [livM], RA224_10945 [livM], RA224_12510 [livM], RA224_13375 [livM], RA224_16230 [livM], RA224_16580 [livM], RA224_17365 [livM], RA224_18635 [livM], RA224_19415 [livM], RA224_20000 [livM], RA224_20165 [livM], RA224_20730 [livM], RA224_25280 [livM], RA224_25310 [livM], RA224_26045 [livM], RA224_28810 [livM], RA224_29110 [livM], RA224_29365 [livM], RA224_29465 [livM], RA224_29865 [livM], RA224_30120 [livM], RA224_30825 [livM], RA224_31875 [livM]) + livH group (livH, RA224_02235 [livH], RA224_02575 [livH], RA224_02880 [livH], RA224_02940 [livH], RA224_03525 [livH], RA224_06570 [livH], RA224_07415 [livH], RA224_08005 [livH], RA224_08280 [livH], RA224_10940 [livH], RA224_12505 [livH], RA224_13370 [livH], RA224_16225 [livH], RA224_17360 [livH], RA224_18640 [livH], RA224_19420 [livH], RA224_19995 [livH], RA224_20170 [livH], RA224_20725 [livH], RA224_23380 [livH], RA224_25275 [livH], RA224_25315 [livH], RA224_25420 [livH], RA224_26040 [livH], RA224_27600 [livH], RA224_28805 [livH], RA224_29115 [livH], RA224_29360 [livH], RA224_29460 [livH], RA224_29780 [livH], RA224_29860 [livH], RA224_30125 [livH], RA224_30780 [livH], RA224_30820 [livH], RA224_31700 [livH], RA224_31870 [livH]) + RA224_00520 [livK] group (RA224_00520 [livK], RA224_01190 [livK], RA224_01805 [livK], RA224_02230 [livK], RA224_02580 [livK], RA224_02640 [livK], RA224_02865 [livK], RA224_02935 [livK], RA224_03125 [livK], RA224_03530 [livK], RA224_03615 [livK], RA224_06585 [livK], RA224_06930 [livK], RA224_07420 [livK], RA224_08010 [livK], RA224_08285 [livK], RA224_10935 [livK], RA224_11645 [livK], RA224_12500 [livK], RA224_12570 [livK], RA224_13380 [livK], RA224_16220 [livK], RA224_16515 [livK], RA224_16570 [livK], RA224_16655 [livK], RA224_17355 [livK], RA224_18645 [livK], RA224_19335 [livK], RA224_19425 [livK], RA224_19925 [livK], RA224_19990 [livK], RA224_20175 [livK], RA224_20250 [livK], RA224_20720 [livK], RA224_23405 [livK], RA224_24965 [livK], RA224_25270 [livK], RA224_25320 [livK], RA224_25425 [livK], RA224_26035 [livK], RA224_27595 [livK], RA224_28800 [livK], RA224_29120 [livK], RA224_29355 [livK], RA224_29455 [livK], RA224_29785 [livK], RA224_29855 [livK], RA224_30130 [livK], RA224_30360 [livK], RA224_30775 [livK], RA224_30830 [livK], RA224_31705 [livK], RA224_31855 [livK]) (relation type not given).
D-Methionine is linked to the complex of RA224_11605 [metN]/RA224_28295 [metN] + RA224_11610 [metI]/RA224_28290 [metI] + RA224_11600 [metQ] group (RA224_11600 [metQ], RA224_16675 [metQ], RA224_28285 [metQ], RA224_30645 [metQ]) (relation type not given).
Urea is linked to the complex of urtE/RA224_19340 [urtE] + urtD + urtC/RA224_19345 [urtC] + urtB/RA224_19350 [urtB] + urtA/RA224_19355 [urtA] (relation type not given).
Glutathione is linked to the complex of RA224_01280 [gsiA]/RA224_24825 [gsiA] + gsiD + gsiC + gsiB (relation type not given).
Phospholipid is linked to the complex of RA224_00905 [mlaF]/RA224_31265 [mlaF] + mlaE/RA224_31270 [mlaE] + RA224_00885 [mlaC] + mlaD/RA224_31260 [mlaD] (relation type not given).
Adenosine/Inosine/Uridine is linked to the complex of RA224_00155 [bmpA]/RA224_11680 [bmpA] + RA224_00140 [nupC] + RA224_00150 [nupA] + RA224_00145 [nupB] (relation type not given).
AI-2/D-Ribose/D-Xylose is linked to the complex of RA224_02105 [rbsA]/RA224_03150 [rbsA] + RA224_02110 [rbsC]/RA224_03140 [rbsC] + RA224_02100 [rbsB]/RA224_03145 [rbsB] (relation type not given).
Biotin is linked to the complex of RA224_25435 [bioN] + RA224_25440 [bioM] + RA224_25430 [bioY] (relation type not given).
Biotin is linked to RA224_25430 [bioY] (relation type not given).
sn-Glycerol 3-phosphate is linked to the complex of RA224_00565 [ugpC]/RA224_16540 [ugpC] + ugpE/RA224_00550 [ugpE] + ugpA/RA224_00555 [ugpA] + ugpB/RA224_00560 [ugpB] (relation type not given).
Glycerol is linked to the complex of RA224_15755 [glpS] + RA224_15770 [glpQ] + RA224_15765 [glpP] + RA224_15780 [glpV] + RA224_15760 [glpT] (relation type not given).

[Genes]
RA224_24120: sulfate ABC transporter substrate-binding protein [K23163]
cysT (RA224_24115): sulfate ABC transporter permease subunit CysT [K02046]
cysW (RA224_24110): sulfate ABC transporter permease subunit CysW [K02047]
RA224_24105: sulfate ABC transporter ATP-binding protein [K02045; EC 7.3.2.3]
RA224_06955: CmpA/NrtA family ABC transporter substrate-binding protein [K15576]
ntrB (RA224_06960): nitrate ABC transporter permease [K15577]
RA224_06965: ABC transporter ATP-binding protein [K15578; EC 7.3.2.4]
tauA (RA224_18380): taurine ABC transporter substrate-binding protein [K15551]
RA224_18390: ABC transporter permease subunit [K15552]
RA224_18385: taurine ABC transporter ATP-binding protein [K10831; EC 7.6.2.7]
RA224_00240: ABC transporter substrate-binding protein [K15553]
RA224_07580: ABC transporter substrate-binding protein [K15553]
RA224_13565: ABC transporter substrate-binding protein [K15553]
RA224_14695: ABC transporter substrate-binding protein [K15553]
RA224_25885: ABC transporter substrate-binding protein [K15553]
RA224_25915: ABC transporter substrate-binding protein [K15553]
RA224_32265: ABC transporter substrate-binding protein [K15553]
RA224_00230: ABC transporter permease [K15554]
RA224_01505: ABC transporter permease subunit [K15554]
RA224_07590: ABC transporter permease [K15554]
RA224_13555: ABC transporter permease [K15554]
RA224_13560: ABC transporter permease [K15554]
RA224_14685: ABC transporter permease [K15554]
RA224_32275: ABC transporter permease [K15554]
RA224_00235: ABC transporter ATP-binding protein [K15555; EC 7.6.2.14]
RA224_01510: ATP-binding cassette domain-containing protein [K15555; EC 7.6.2.14]
RA224_07585: ABC transporter ATP-binding protein [K15555; EC 7.6.2.14]
RA224_13550: ABC transporter ATP-binding protein [K15555; EC 7.6.2.14]
RA224_14690: ABC transporter ATP-binding protein [K15555; EC 7.6.2.14]
RA224_25880: ABC transporter ATP-binding protein [K15555; EC 7.6.2.14]
RA224_32270: ABC transporter ATP-binding protein [K15555; EC 7.6.2.14]
modA (RA224_11130): molybdate ABC transporter substrate-binding protein [K02020]
modB (RA224_11135): molybdate ABC transporter permease subunit [K02018]
RA224_11140: ATP-binding cassette domain-containing protein [K02017; EC 7.3.2.5]
RA224_02760: ABC transporter substrate-binding protein [K02012]
RA224_07640: extracellular solute-binding protein [K02012]
RA224_16145: ABC transporter substrate-binding protein [K02012]
RA224_16445: Fe(3+) ABC transporter substrate-binding protein [K02012]
RA224_23715: putative 2-aminoethylphosphonate ABC transporter substrate-binding protein [K02012]
RA224_25995: ABC transporter substrate-binding protein [K02012]
RA224_32080: ABC transporter substrate-binding protein [K02012]
RA224_02755: iron ABC transporter permease [K02011]
RA224_07635: iron ABC transporter permease [K02011]
RA224_16150: iron ABC transporter permease [K02011]
RA224_16440: iron ABC transporter permease [K02011]
RA224_23725: putative 2-aminoethylphosphonate ABC transporter permease subunit [K02011]
RA224_32090: ABC transporter permease subunit [K02011]
RA224_02750: ABC transporter ATP-binding protein [K02010; EC 7.2.2.7]
RA224_07630: ABC transporter ATP-binding protein [K02010; EC 7.2.2.7]
RA224_16155: ABC transporter ATP-binding protein [K02010; EC 7.2.2.7]
RA224_16435: ABC transporter ATP-binding protein [K02010; EC 7.2.2.7]
RA224_23730: putative 2-aminoethylphosphonate ABC transporter ATP-binding protein [K02010; EC 7.2.2.7]
RA224_32085: ATP-binding cassette domain-containing protein [K02010; EC 7.2.2.7]
RA224_22850: polyamine ABC transporter substrate-binding protein [K11073]
RA224_22835: ABC transporter permease subunit [K11074]
RA224_22840: ABC transporter permease subunit [K11075]
potA (RA224_22845): polyamine ABC transporter ATP-binding protein [K11076; EC 7.6.2.16]
RA224_08310: ABC transporter substrate-binding protein [K02002]
RA224_25285: ABC transporter substrate-binding protein [K02002]
RA224_08315: proline/glycine betaine ABC transporter permease [K02001]
RA224_08320: glycine betaine/L-proline ABC transporter ATP-binding protein [K02000; EC 7.6.2.9]
RA224_00885: ABC transporter substrate-binding protein [K07323]
mlaD (RA224_00895): outer membrane lipid asymmetry maintenance protein MlaD [K02067]
RA224_31260: MlaD family protein [K02067]
mlaE (RA224_00900): lipid asymmetry maintenance ABC transporter permease subunit MlaE [K02066]
RA224_31270: ABC transporter permease [K02066]
RA224_00905: ABC transporter ATP-binding protein [K02065]
RA224_31265: ATP-binding cassette domain-containing protein [K02065]
RA224_00155: BMP family protein [K07335]
RA224_11680: BMP family ABC transporter substrate-binding protein [K07335]
RA224_00145: ABC transporter permease [K23535]
RA224_00140: ABC transporter permease [K23536]
RA224_00150: ABC transporter ATP-binding protein [K23537]
RA224_02100: substrate-binding domain-containing protein [K10439]
RA224_03145: substrate-binding domain-containing protein [K10439]
RA224_02110: ABC transporter permease [K10440]
RA224_03140: ABC transporter permease [K10440]
RA224_02105: sugar ABC transporter ATP-binding protein [K10441; EC 7.5.2.7]
RA224_03150: ATP-binding cassette domain-containing protein [K10441; EC 7.5.2.7]
RA224_15780: ABC transporter substrate-binding protein [K17321]
RA224_15765: sugar ABC transporter permease [K17322]
RA224_15770: carbohydrate ABC transporter permease [K17323]
RA224_15755: ABC transporter ATP-binding protein [K17324]
RA224_15760: ABC transporter ATP-binding protein [K17325]
RA224_00560: ABC transporter substrate-binding protein [K05813]
ugpB (RA224_16555): sn-glycerol-3-phosphate ABC transporter substrate-binding protein UgpB [K05813]
RA224_00555: sugar ABC transporter permease [K05814]
ugpA (RA224_16550): sn-glycerol-3-phosphate ABC transporter permease UgpA [K05814]
RA224_00550: carbohydrate ABC transporter permease [K05815]
ugpE (RA224_16545): sn-glycerol-3-phosphate ABC transporter permease UgpE [K05815]
RA224_00565: ABC transporter ATP-binding protein [K05816; EC 7.6.2.10]
RA224_16540: sn-glycerol-3-phosphate import ATP-binding protein UgpC [K05816; EC 7.6.2.10]
pstS (RA224_07705): phosphate ABC transporter substrate-binding protein PstS [K02040]
pstC (RA224_07710): phosphate ABC transporter permease subunit PstC [K02037]
pstA (RA224_07715): phosphate ABC transporter permease PstA [K02038]
pstB (RA224_07720): phosphate ABC transporter ATP-binding protein PstB [K02036; EC 7.3.2.1]
phnD (RA224_04890): phosphate/phosphite/phosphonate ABC transporter substrate-binding protein [K02044]
phnD (RA224_07195): phosphonate ABC transporter substrate-binding protein [K02044]
RA224_26460: phosphate/phosphite/phosphonate ABC transporter substrate-binding protein [K02044]
phnE (RA224_04875): phosphonate ABC transporter, permease protein PhnE [K02042]
phnE (RA224_04880): phosphonate ABC transporter, permease protein PhnE [K02042]
phnE (RA224_07200): phosphonate ABC transporter, permease protein PhnE [K02042]
phnE (RA224_26450): phosphonate ABC transporter, permease protein PhnE [K02042]
phnC (RA224_04885): phosphonate ABC transporter ATP-binding protein [K02041; EC 7.3.2.2]
phnC (RA224_07190): phosphonate ABC transporter ATP-binding protein [K02041; EC 7.3.2.2]
RA224_26455: phosphonate ABC transporter ATP-binding protein [K02041; EC 7.3.2.2]
glnH (RA224_16285): glutamine ABC transporter substrate-binding protein GlnH [K10036]
glnP (RA224_16290): glutamine ABC transporter permease GlnP [K10037]
glnQ (RA224_16295): glutamine ABC transporter ATP-binding protein GlnQ [K10038; EC 7.4.2.1]
RA224_00080: amino acid ABC transporter substrate-binding protein [K10001]
RA224_13660: transporter substrate-binding domain-containing protein [K10001]
RA224_00090: ABC transporter permease subunit [K10002]
RA224_13670: ABC transporter permease subunit [K10002]
RA224_00085: amino acid ABC transporter permease [K10003]
RA224_13665: amino acid ABC transporter permease [K10003]
RA224_00095: amino acid ABC transporter ATP-binding protein [K10004; EC 7.4.2.1]
RA224_13675: amino acid ABC transporter ATP-binding protein [K10004; EC 7.4.2.1]
RA224_03190: amino acid ABC transporter substrate-binding protein [K09969]
RA224_07365: amino acid ABC transporter substrate-binding protein [K09969]
RA224_17920: amino acid ABC transporter substrate-binding protein [K09969]
RA224_29405: amino acid ABC transporter substrate-binding protein [K09969]
RA224_30455: amino acid ABC transporter substrate-binding protein [K09969]
RA224_17925: ABC transporter permease subunit [K09970]
RA224_29400: amino acid ABC transporter permease [K09970]
RA224_29395: amino acid ABC transporter permease [K09971]
RA224_26300: amino acid ABC transporter ATP-binding protein [K09972; EC 7.4.2.1]
RA224_29390: amino acid ABC transporter ATP-binding protein [K09972; EC 7.4.2.1]
RA224_06310: amino acid ABC transporter substrate-binding protein [K02424]
RA224_06305: ABC transporter permease subunit [K10009]
RA224_06300: amino acid ABC transporter ATP-binding protein [K10010; EC 7.4.2.1]
RA224_26285: transporter substrate-binding domain-containing protein [K10022]
RA224_26295: ABC transporter permease subunit [K10023]
RA224_26290: ABC transporter permease subunit [K10024]
RA224_00520: ABC transporter substrate-binding protein [K01999]
RA224_01190: ABC transporter substrate-binding protein [K01999]
RA224_01805: transporter substrate-binding domain-containing protein [K01999]
RA224_02230: ABC transporter substrate-binding protein [K01999]
RA224_02580: ABC transporter substrate-binding protein [K01999]
RA224_02640: ABC transporter substrate-binding protein [K01999]
RA224_02865: amino acid ABC transporter substrate-binding protein [K01999]
RA224_02935: ABC transporter substrate-binding protein [K01999]
RA224_03125: ABC transporter substrate-binding protein [K01999]
RA224_03530: ABC transporter substrate-binding protein [K01999]
RA224_03615: ABC transporter substrate-binding protein [K01999]
RA224_06585: ABC transporter substrate-binding protein [K01999]
RA224_06930: ABC transporter substrate-binding protein [K01999]
RA224_07420: ABC transporter substrate-binding protein [K01999]
RA224_08010: ABC transporter substrate-binding protein [K01999]
RA224_08285: ABC transporter substrate-binding protein [K01999]
RA224_10935: ABC transporter substrate-binding protein [K01999]
RA224_11645: ABC transporter substrate-binding protein [K01999]
RA224_12500: branched-chain amino acid ABC transporter substrate-binding protein [K01999]
RA224_12570: ABC transporter substrate-binding protein [K01999]
RA224_13380: ABC transporter substrate-binding protein [K01999]
RA224_16220: ABC transporter substrate-binding protein [K01999]
RA224_16515: branched-chain amino acid ABC transporter substrate-binding protein [K01999]
RA224_16570: high-affinity branched-chain amino acid ABC transporter substrate-binding protein [K01999]
RA224_16655: ABC transporter substrate-binding protein [K01999]
RA224_17355: amino acid ABC transporter substrate-binding protein [K01999]
RA224_18645: ABC transporter substrate-binding protein [K01999]
RA224_19335: transporter substrate-binding domain-containing protein [K01999]
RA224_19425: ABC transporter substrate-binding protein [K01999]
RA224_19925: ABC transporter substrate-binding protein [K01999]
RA224_19990: ABC transporter substrate-binding protein [K01999]
RA224_20175: ABC transporter substrate-binding protein [K01999]
RA224_20250: ABC transporter substrate-binding protein [K01999]
RA224_20720: ABC transporter substrate-binding protein [K01999]
RA224_23405: ABC transporter substrate-binding protein [K01999]
RA224_24965: ABC transporter substrate-binding protein [K01999]
RA224_25270: ABC transporter substrate-binding protein [K01999]
RA224_25320: ABC transporter substrate-binding protein [K01999]
RA224_25425: ABC transporter substrate-binding protein [K01999]
RA224_26035: ABC transporter substrate-binding protein [K01999]
RA224_27595: ABC transporter substrate-binding protein [K01999]
RA224_28800: ABC transporter substrate-binding protein [K01999]
RA224_29120: ABC transporter substrate-binding protein [K01999]
RA224_29355: ABC transporter substrate-binding protein [K01999]
RA224_29455: branched-chain amino acid ABC transporter substrate-binding protein [K01999]
RA224_29785: ABC transporter substrate-binding protein [K01999]
RA224_29855: ABC transporter substrate-binding protein [K01999]
RA224_30130: ABC transporter substrate-binding protein [K01999]
RA224_30360: ABC transporter substrate-binding protein [K01999]
RA224_30775: ABC transporter substrate-binding protein [K01999]
RA224_30830: ABC transporter substrate-binding protein [K01999]
RA224_31705: ABC transporter substrate-binding protein [K01999]
RA224_31855: substrate-binding domain-containing protein [K01999]
RA224_02235: branched-chain amino acid ABC transporter permease [K01997]
RA224_02575: branched-chain amino acid ABC transporter permease [K01997]
RA224_02880: branched-chain amino acid ABC transporter permease [K01997]
RA224_02940: branched-chain amino acid ABC transporter permease [K01997]
RA224_03525: branched-chain amino acid ABC transporter permease [K01997]
RA224_06570: branched-chain amino acid ABC transporter permease [K01997]
RA224_07415: branched-chain amino acid ABC transporter permease [K01997]
RA224_08005: branched-chain amino acid ABC transporter permease [K01997]
RA224_08280: ABC transporter permease [K01997]
RA224_10940: branched-chain amino acid ABC transporter permease [K01997]
RA224_12505: branched-chain amino acid ABC transporter permease [K01997]
RA224_13370: branched-chain amino acid ABC transporter permease [K01997]
RA224_16225: branched-chain amino acid ABC transporter permease [K01997]
livH (RA224_16575): high-affinity branched-chain amino acid ABC transporter permease LivH [K01997]
RA224_17360: branched-chain amino acid ABC transporter permease [K01997]
RA224_18640: branched-chain amino acid ABC transporter permease [K01997]
RA224_19420: branched-chain amino acid ABC transporter permease [K01997]
RA224_19995: branched-chain amino acid ABC transporter permease [K01997]
RA224_20170: branched-chain amino acid ABC transporter permease [K01997]
RA224_20725: branched-chain amino acid ABC transporter permease [K01997]
RA224_23380: ABC transporter permease [K01997]
RA224_25275: branched-chain amino acid ABC transporter permease [K01997]
RA224_25315: branched-chain amino acid ABC transporter permease [K01997]
RA224_25420: branched-chain amino acid ABC transporter permease [K01997]
RA224_26040: branched-chain amino acid ABC transporter permease [K01997]
RA224_27600: branched-chain amino acid ABC transporter permease [K01997]
RA224_28805: branched-chain amino acid ABC transporter permease [K01997]
RA224_29115: branched-chain amino acid ABC transporter permease [K01997]
RA224_29360: branched-chain amino acid ABC transporter permease [K01997]
RA224_29460: branched-chain amino acid ABC transporter permease [K01997]
RA224_29780: branched-chain amino acid ABC transporter permease [K01997]
RA224_29860: branched-chain amino acid ABC transporter permease [K01997]
RA224_30125: branched-chain amino acid ABC transporter permease [K01997]
RA224_30780: branched-chain amino acid ABC transporter permease [K01997]
RA224_30820: branched-chain amino acid ABC transporter permease [K01997]
RA224_31700: branched-chain amino acid ABC transporter permease [K01997]
RA224_31870: branched-chain amino acid ABC transporter permease [K01997]
RA224_02240: branched-chain amino acid ABC transporter permease [K01998]
RA224_02570: branched-chain amino acid ABC transporter permease [K01998]
RA224_02875: branched-chain amino acid ABC transporter permease [K01998]
RA224_02945: branched-chain amino acid ABC transporter permease [K01998]
RA224_03520: branched-chain amino acid ABC transporter permease [K01998]
RA224_06565: branched-chain amino acid ABC transporter permease [K01998]
RA224_07410: branched-chain amino acid ABC transporter permease [K01998]
RA224_08000: branched-chain amino acid ABC transporter ATP-binding protein/permease [K01995]
RA224_10945: branched-chain amino acid ABC transporter permease [K01998]
RA224_12510: ABC transporter ATP-binding protein [K01998]
RA224_13375: branched-chain amino acid ABC transporter permease [K01998]
RA224_16230: branched-chain amino acid ABC transporter permease [K01998]
RA224_16580: high-affinity branched-chain amino acid ABC transporter permease LivM [K01998]
RA224_17365: branched-chain amino acid ABC transporter permease [K01998]
RA224_18635: branched-chain amino acid ABC transporter permease [K01998]
RA224_19415: branched-chain amino acid ABC transporter permease [K01998]
RA224_20000: branched-chain amino acid ABC transporter permease [K01998]
RA224_20165: branched-chain amino acid ABC transporter permease [K01998]
RA224_20730: branched-chain amino acid ABC transporter permease [K01998]
RA224_25280: branched-chain amino acid ABC transporter permease [K01998]
RA224_25310: branched-chain amino acid ABC transporter permease [K01998]
RA224_25415: branched-chain amino acid ABC transporter ATP-binding protein/permease [K01995]
RA224_26045: branched-chain amino acid ABC transporter permease [K01998]
RA224_27605: branched-chain amino acid ABC transporter ATP-binding protein/permease [K01995]
RA224_28810: branched-chain amino acid ABC transporter permease [K01998]
RA224_29110: branched-chain amino acid ABC transporter permease [K01998]
RA224_29365: branched-chain amino acid ABC transporter permease [K01998]
RA224_29465: branched-chain amino acid ABC transporter permease [K01998]
RA224_29775: branched-chain amino acid ABC transporter ATP-binding protein/permease [K01995]
RA224_29865: branched-chain amino acid ABC transporter permease [K01998]
RA224_30120: branched-chain amino acid ABC transporter permease [K01998]
RA224_30785: branched-chain amino acid ABC transporter ATP-binding protein/permease [K01995]
RA224_30825: branched-chain amino acid ABC transporter permease [K01998]
RA224_31695: branched-chain amino acid ABC transporter ATP-binding protein/permease [K01995]
RA224_31875: branched-chain amino acid ABC transporter permease [K01998]
RA224_02245: ABC transporter ATP-binding protein [K01995]
RA224_02565: ABC transporter ATP-binding protein [K01995]
RA224_02885: ABC transporter ATP-binding protein [K01995]
RA224_02950: ABC transporter ATP-binding protein [K01995]
RA224_03515: ABC transporter ATP-binding protein [K01995]
RA224_06560: ABC transporter ATP-binding protein [K01995]
RA224_07405: ABC transporter ATP-binding protein [K01995]
RA224_08275: ABC transporter ATP-binding protein [K01995]
RA224_10950: ABC transporter ATP-binding protein [K01995]
RA224_12515: ABC transporter ATP-binding protein [K01995]
RA224_13365: ABC transporter ATP-binding protein [K01995]
RA224_16235: ABC transporter ATP-binding protein [K01995]
livG (RA224_16585): high-affinity branched-chain amino acid ABC transporter ATP-binding protein LivG [K01995]
RA224_17370: ABC transporter ATP-binding protein [K01995]
RA224_18630: ABC transporter ATP-binding protein [K01995]
RA224_19410: ABC transporter ATP-binding protein [K01995]
RA224_20005: ABC transporter ATP-binding protein [K01995]
RA224_20160: ABC transporter ATP-binding protein [K01995]
RA224_20735: ATP-binding cassette domain-containing protein [K01995]
RA224_23390: ABC transporter ATP-binding protein [K01995]
RA224_25260: ABC transporter ATP-binding protein [K01995]
RA224_25305: ABC transporter ATP-binding protein [K01995]
RA224_26050: ABC transporter ATP-binding protein [K01995]
RA224_28790: ABC transporter ATP-binding protein [K01995]
RA224_29105: ABC transporter ATP-binding protein [K01995]
RA224_29370: ABC transporter ATP-binding protein [K01995]
RA224_29470: ABC transporter ATP-binding protein [K01995]
RA224_29870: ABC transporter ATP-binding protein [K01995]
RA224_30115: ABC transporter ATP-binding protein [K01995]
RA224_30815: ABC transporter ATP-binding protein [K01995]
RA224_31860: ABC transporter ATP-binding protein [K01995]
RA224_02250: ABC transporter ATP-binding protein [K01996]
RA224_02560: ABC transporter ATP-binding protein [K01996]
RA224_02890: ABC transporter ATP-binding protein [K01996]
RA224_02955: ABC transporter ATP-binding protein [K01996]
RA224_03510: ABC transporter ATP-binding protein [K01996]
RA224_06555: ABC transporter ATP-binding protein [K01996]
RA224_07400: ABC transporter ATP-binding protein [K01996]
RA224_07995: ABC transporter ATP-binding protein [K01996]
RA224_10955: ABC transporter ATP-binding protein [K01996]
RA224_12520: ABC transporter ATP-binding protein [K01996]
RA224_13385: ABC transporter ATP-binding protein [K01996]
RA224_16240: ABC transporter ATP-binding protein [K01996]
RA224_16590: ABC transporter ATP-binding protein [K01996]
RA224_17375: ABC transporter ATP-binding protein [K01996]
RA224_18625: ABC transporter ATP-binding protein [K01996]
RA224_19405: ABC transporter ATP-binding protein [K01996]
RA224_20010: ABC transporter ATP-binding protein [K01996]
RA224_20155: ABC transporter ATP-binding protein [K01996]
RA224_20740: ABC transporter ATP-binding protein [K01996]
RA224_23385: ABC transporter ATP-binding protein [K01996]
RA224_25265: ABC transporter ATP-binding protein [K01996]
RA224_25300: ABC transporter ATP-binding protein [K01996]
RA224_25410: ABC transporter ATP-binding protein [K01996]
RA224_26055: ABC transporter ATP-binding protein [K01996]
RA224_27610: ABC transporter ATP-binding protein [K01996]
RA224_28795: ABC transporter ATP-binding protein [K01996]
RA224_29100: ABC transporter ATP-binding protein [K01996]
RA224_29375: ABC transporter ATP-binding protein [K01996]
RA224_29475: ABC transporter ATP-binding protein [K01996]
RA224_29770: ABC transporter ATP-binding protein [K01996]
RA224_29875: ABC transporter ATP-binding protein [K01996]
RA224_30110: ABC transporter ATP-binding protein [K01996]
RA224_30790: ABC transporter ATP-binding protein [K01996]
RA224_30835: ABC transporter ATP-binding protein [K01996]
RA224_31690: ABC transporter ATP-binding protein [K01996]
RA224_31865: ABC transporter ATP-binding protein [K01996]
RA224_11600: MetQ/NlpA family lipoprotein [K02073]
RA224_16675: MetQ/NlpA family ABC transporter substrate-binding protein [K02073]
RA224_28285: MetQ/NlpA family ABC transporter substrate-binding protein [K02073]
RA224_30645: MetQ/NlpA family ABC transporter substrate-binding protein [K02073]
RA224_11610: methionine ABC transporter permease [K02072]
RA224_28290: methionine ABC transporter permease [K02072]
RA224_11605: ATP-binding cassette domain-containing protein [K02071]
RA224_28295: methionine ABC transporter ATP-binding protein [K02071]
urtA (RA224_01765): urea ABC transporter substrate-binding protein [K11959]
urtA (RA224_06490): urea ABC transporter substrate-binding protein [K11959]
RA224_19355: substrate-binding protein [K11959]
urtB (RA224_01770): urea ABC transporter permease subunit UrtB [K11960]
urtB (RA224_06485): urea ABC transporter permease subunit UrtB [K11960]
RA224_19350: branched-chain amino acid ABC transporter permease [K11960]
urtC (RA224_01775): urea ABC transporter permease subunit UrtC [K11961]
urtC (RA224_06480): urea ABC transporter permease subunit UrtC [K11961]
RA224_19345: ATP-binding cassette domain-containing protein [K11961]
urtD (RA224_01780): urea ABC transporter ATP-binding protein UrtD [K11962]
urtD (RA224_06475): urea ABC transporter ATP-binding protein UrtD [K11962]
urtE (RA224_01785): urea ABC transporter ATP-binding subunit UrtE [K11963]
urtE (RA224_06470): urea ABC transporter ATP-binding subunit UrtE [K11963]
RA224_19340: ABC transporter ATP-binding protein [K11963]
gsiB (RA224_24820): glutathione ABC transporter substrate-binding protein GsiB [K13889]
gsiC (RA224_24815): glutathione ABC transporter permease GsiC [K13890]
gsiD (RA224_24810): glutathione ABC transporter permease GsiD [K13891]
RA224_01280: ABC transporter ATP-binding protein [K13892]
RA224_24825: dipeptide ABC transporter ATP-binding protein [K13892]
RA224_25430: biotin transporter BioY [K03523]
RA224_25435: energy-coupling factor transporter transmembrane protein EcfT [K16783]
RA224_25440: ABC transporter ATP-binding protein [K16784; EC 7.6.2.-]
RA224_01110: sugar ABC transporter [K10107]
RA224_01100: sugar ABC transporter permease [K09688]
RA224_01105: ATPase [K09689; EC 7.6.2.12]
RA224_31210: ABC transporter permease [K09690]
RA224_31205: ABC transporter ATP-binding protein [K09691; EC 7.5.2.14]
RA224_13440: lipoprotein-releasing ABC transporter permease subunit [K09808]
RA224_13445: ABC transporter ATP-binding protein [K09810; EC 7.6.2.-]
ccmD (RA224_03930): heme exporter protein CcmD [K02196]
ccmC (RA224_03935): heme ABC transporter permease CcmC [K02195]
ccmC (RA224_20585): heme ABC transporter permease CcmC [K02195]
ccmB (RA224_03940): heme exporter protein CcmB [K02194]
ccmB (RA224_20580): heme exporter protein CcmB [K02194]
ccmA (RA224_03945): cytochrome c biogenesis heme-transporting ATPase CcmA [K02193; EC 7.6.2.5]
ccmA (RA224_20575): heme ABC exporter ATP-binding protein CcmA [K02193; EC 7.6.2.5]
lptF (RA224_24975): LPS export ABC transporter permease LptF [K07091]
lptG (RA224_02730): LPS export ABC transporter permease LptG [K11720]
lptB (RA224_30570): LPS export ABC transporter ATP-binding protein [K06861; EC 7.5.2.5]
RA224_10305: ABC transporter permease [K19341]
RA224_10310: ABC transporter ATP-binding protein [K19340]
RA224_29415: permease-like cell division protein FtsX [K09811]
RA224_29410: ATP-binding cassette domain-containing protein [K09812]
msbA (RA224_22705): lipid [K11085; EC 7.5.2.6]
RA224_02140: peptidase domain-containing ABC transporter [K13409]
RA224_21180: ABC transporter ATP-binding protein/permease [K24821]
RA224_21955: type I secretion system permease/ATPase [K12541]
cydC (RA224_30515): thiol reductant ABC exporter subunit CydC [K16012]
cydD (RA224_30520): thiol reductant ABC exporter subunit CydD [K16013]
cydC (RA224_20035): thiol reductant ABC exporter subunit CydC [K16014]
RA224_27690: MacB family efflux pump subunit [K05685; EC 7.6.2.-]
RA224_11665: ABC transporter ATP-binding protein/permease [K02471]

Name of this pathway: ABC transporters - Achromobacter aegrifaciens
KEGG pathway aaeg02010
Class: Environmental Information Processing > Membrane transport
